Organism: Pseudarthrobacter enclensis. Proteins placed by automatic annotation (unreviewed entries).

Sub-pathway: D-fructose 6-phosphate from N-acetylneuraminate
Step 3 of 5: N-acylglucosamine-6-phosphate 2-epimerase (EC 5.1.3.9). Genes: nanE (AS031_08810, A0A0V8IPP7)
  an N-acyl-D-glucosamine 6-phosphate = an N-acyl-D-mannosamine 6-phosphate [RHEA:23932]
Step 5 of 5: glucosamine-6-phosphate deaminase (EC 3.5.99.6). Genes: nagB (AS031_04070, A0A0V8IX29)
  alpha-D-glucosamine 6-phosphate + H2O = beta-D-fructose 6-phosphate + NH4(+) [RHEA:12172]

Pathway: N-acetylneuraminate degradation (amino-sugar metabolism) in Pseudarthrobacter enclensis.
